Jasmonic acid biosynthesis

Organism: Brassica juncea
Source: Plant Reactome R-BJU-1119332; GO: jasmonic acid biosynthetic process (GO:0009695)

Inferred computationally, by protein orthology, from the curated rice pathway; names of forms and residue numbers follow that pathway's proteins.

Parent pathway: Hormone signaling, transport, and metabolism

Steps, following the curated links (steps without a link are placed after those that make their inputs):

(1) a phosphatidylcholine+H2O->a 1-acyl-2-lyso-glycerophosphocholine+linolenate
PC + H2O → 1-acylglycerophosphocholine + ALA
Compartment: cytosol
Enzyme or catalyst: Homologues of phospholipase A2 (LOC_OS03G50030.1), A2-type glycerophospholipase activity (EC 3.1.1.4)
Where:
  PC = 1,2-diacyl-sn-glycero-3-phosphocholine
  ALA = alpha-linolenic acid
  Homologues of phospholipase A2 (LOC_OS03G50030.1) = any of BjuA05g15330S, BjuB06g33790S
Followed by: step 2

(2) O2+linolenate->13-HPOT
ALA + O2 → 13-HPOT
Compartment: cytosol
Enzyme or catalyst: Linoleate 13S-lipoxygenase., linoleate 13S-lipoxygenase activity (EC 1.13.11.12)
Where:
  13-HPOT = (9Z,11E,13S,15Z)-13-hydroperoxyoctadeca-9,11,15-trienoic acid
  Linoleate 13S-lipoxygenase. = any of BjuA09g08140S, Homologues of lipoxygenase (LOC_OS02G10120.1)
  Homologues of lipoxygenase (LOC_OS02G10120.1) = any of BjuA07g27410S, BjuB05g13280S

(3) 12-oxophytodienoate reductase
NADPH + 12-oxo-cis-10,15-phytodienoate + H+ → NADP+ + 3-oxo-2-(cis-2'-pentenyl)-cyclopentane-1-octanoate
Compartment: cytosol
Enzyme or catalyst: BjuB02g09240S, 12-oxophytodienoate reductase activity (EC 1.3.1.42)
Where:
  12-oxo-cis-10,15-phytodienoate = (15Z)-12-oxophyto-10,15-dienoic acid
  3-oxo-2-(cis-2'-pentenyl)-cyclopentane-1-octanoate = 8-[(1R,2R)-3-oxo-2-{(Z)-pent-2-en-1-yl}cyclopentyl]octanoic acid

Genes (6): BjuA05g15330S, BjuA07g27410S, BjuA09g08140S, BjuB02g09240S, BjuB05g13280S, BjuB06g33790S